Alcoholic liver disease - Molossus molossus (Pallas's mastiff bat)
KEGG pathway mmf04936
Organism: Molossus molossus (Pallas's mastiff bat) (Eukaryotes > Animals > Mammals > Chiroptera)
Projected from a reference pathway through KEGG orthologs, so not all of it need apply to this organism.
Class: Human Diseases > Endocrine and metabolic disease

## Interactions and regulation (reference wiring, genes placed by orthology)
* C2 activates C3.
* C3 activates C3AR1.
* C3AR1 indirectly activates NFKB1/RELA.
* NFKB1/RELA has lost its interaction with NFKBIA.
* NFKB1/RELA induces expression of TNF, IL1B, IL6, IL12A/IL12B and CXCL8/118626319 [IL8]/118636257 [IL8].
* 118621124 [C4] activates C3.
* C5 activates C5AR1.
* C5AR1 indirectly activates NFKB1/RELA.
* CD14 activates TLR4.
* TLR4 activates the complex of MYD88 + TIRAP.
* Ethanol activates C1QA/C1QB/C1QC.
* Ethanol indirectly activates IL17A.
* IL17A activates the complex of IL17RA + IL17RC.
* The complex of IL17RA + IL17RC indirectly activates NFKBIA.
* The complex of LY96 + TLR4 activates TICAM1.
* TICAM1 activates the complex of TRAF3 + TRAF6.
* MYD88 activates the complex of IRAK1 + IRAK4.
* The complex of IRAK1 + IRAK4 activates TRAF6.
* TRAF6 activates the complex of MAP3K7 + TAB1 + TAB2.
* The complex of MAP3K7 + TAB1 + TAB2 activates CHUK/IKBKB/IKBKG by phosphorylation.
* CHUK/IKBKB/IKBKG phosphorylates NFKBIA.
* TRAF3 activates the complex of TBK1 + IKBKE.
* The complex of TBK1 + IKBKE activates IRF3 by phosphorylation.
* IRF3 induces expression of 118629333 [IFNA]/118629850 [IFNA] and IFNB1.
* NFKB1/RELA induces expression of 118626364 [CXCL1_2_3]/118643206 [CXCL1_2_3]/118643274 [CXCL1_2_3].
* FASLG activates FAS.
* FAS activates FADD.
* FADD activates CASP8.
* CASP8 activates CASP3.
* TNF activates TNFRSF1A.
* TNFRSF1A activates the complex of FADD + TRADD and the complex of RIPK1/118616944 [RIPK1] + TRADD.
* TNFRSF1A indirectly activates SREBF1.
* The complex of FADD + TRADD activates CASP8.
* The complex of RIPK1/118616944 [RIPK1] + TRADD activates the complex of MAP3K7 + TAB3 + TAB2.
* The complex of MAP3K7 + TAB3 + TAB2 activates CHUK/IKBKB/IKBKG by phosphorylation.
* SREBF1 indirectly activates SREBF1.
* SREBF1 induces expression of FASN, ACACA, SCD/SCD5 and LPIN3/LPIN2/LPIN1.
* TRA2B/TRA2A activates LPIN3/LPIN2/LPIN1.
* LPIN3/LPIN2/LPIN1 activates the complex of PPARA + PPARGC1A.
* LPIN3/LPIN2/LPIN1 inhibits SREBF1.
* The complex of PPARA + PPARGC1A induces expression of CPT1A, ACADVL, ACADM, ACOX1/ACOX3 and FABP1.
* ADIPOQ activates ADIPOR2/ADIPOR1/118620738 [ADIPOR].
* ADIPOR2/ADIPOR1/118620738 [ADIPOR] indirectly activates Calcium cation.
* Calcium cation activates CAMKK2.
* CAMKK2 activates PRKAA2 group (PRKAA2, PRKAA1, PRKAB2, PRKAB1, PRKAG2, PRKAG1, PRKAG3) by phosphorylation.
* PRKAA2 group activates PPARGC1A and MLYCD by phosphorylation.
* PRKAA2 group inhibits ACACB and ACACA by phosphorylation.
* PRKAA2 group activates NAD+.
* PRKAA2 group indirectly inhibits SREBF1.
* NAD+ activates SIRT1/118628493 [SIRT1].
* Ethanol indirectly inhibits ADIPOR2/ADIPOR1/118620738 [ADIPOR] and PRKAA2 group.
* Ethanol activates NOX4.
* NOX4 activates Reactive oxygen species.
* Reactive oxygen species inhibits AKT1 group (AKT1, AKT2, AKT3, 118619617 [AKT]).
* Reactive oxygen species activates MAP3K5, MAP2K3/MAP2K6 and MAP3K14.
* MAP3K5 activates MAP2K4/MAP2K7.
* MAP2K4/MAP2K7 activates MAPK9/MAPK8/MAPK10 by phosphorylation.
* AKT1 group activates CTNNB1 by phosphorylation.
* AKT1 group inhibits GSK3B by phosphorylation.
* GSK3B inhibits CTNNB1 by phosphorylation.
* CTNNB1 activates TCF7 group (TCF7, TCF7L1, TCF7L2, LEF1).
* TCF7 group induces expression of CCND1.
* MAP2K3/MAP2K6 activates MAPK13 group (MAPK13, MAPK14, MAPK12, MAPK11).
* MAP3K14 activates CHUK/IKBKB/IKBKG.
* NFKBIA has lost its interaction with RELA/NFKB1.
* Acetaldehyde indirectly inhibits PRKAA2 group.
* Malonyl-CoA inhibits CPT1A/CPT1B/CPT1C.
* Reactive oxygen species indirectly inhibits PRKAA2 group.

## Genes
* 118636554: alcohol dehydrogenase class-3 [K00121; EC 1.1.1.284, 1.1.1.1]
* ALDH1B1 (118630203): aldehyde dehydrogenase X, mitochondrial [K00128; EC 1.2.1.3]
* ALDH16A1 (118638578): aldehyde dehydrogenase family 16 member A1 [K00128; EC 1.2.1.3]
* ALDH2 (118640421): aldehyde dehydrogenase, mitochondrial [K00128; EC 1.2.1.3]
* ALDH3A2 (118641261): aldehyde dehydrogenase family 3 member A2 isoform X1 [K00128; EC 1.2.1.3]
* ALDH9A1 (118637299): 4-trimethylaminobutyraldehyde dehydrogenase [K00149; EC 1.2.1.47, 1.2.1.3]
* ACOX1 (118634037): peroxisomal acyl-coenzyme A oxidase 1 isoform X1 [K00232; EC 1.3.3.6]
* ACOX3 (118637030): peroxisomal acyl-coenzyme A oxidase 3 isoform X1 [K00232; EC 1.3.3.6]
* ACADM (118626925): medium-chain specific acyl-CoA dehydrogenase, mitochondrial [K00249; EC 1.3.8.7]
* SCD (118632753): acyl-CoA desaturase [K00507; EC 1.14.19.1]
* SCD5 (118638017): stearoyl-CoA desaturase 5 [K00507; EC 1.14.19.1]
* FASN (118633964): fatty acid synthase [K00665; EC 2.3.1.85]
* C2 (118621434): complement C2 [K01332; EC 3.4.21.43]
* MLYCD (118639492): malonyl-CoA decarboxylase, mitochondrial [K01578; EC 4.1.1.9]
* ACACB (118639830): acetyl-CoA carboxylase 2 isoform X1 [K01946; EC 6.4.1.2, 6.3.4.14, 2.1.3.15]
* CTNNB1 (118632900): catenin beta-1 [K02105]
* CASP3 (118622705): caspase-3 isoform X1 [K02187; EC 3.4.22.56]
* FADD (118628258): FAS-associated death domain protein [K02373]
* NFKB1 (118624789): nuclear factor NF-kappa-B p105 subunit isoform X1 [K02580]
* TCF7 (118643629): transcription factor 7 isoform X1 [K02620]
* 118616944: LOW QUALITY PROTEIN: receptor-interacting serine/threonine-protein kinase 1-like [K02861; EC 2.7.11.1]
* RIPK1 (118626388): receptor-interacting serine/threonine-protein kinase 1 isoform X1 [K02861; EC 2.7.11.1]
* GSK3B (118617870): glycogen synthase kinase-3 beta isoform X1 [K03083; EC 2.7.11.26]
* TNF (118621647): tumor necrosis factor [K03156]
* TNFRSF1A (118623904): tumor necrosis factor receptor superfamily member 1A [K03158]
* TRADD (118639212): tumor necrosis factor receptor type 1-associated DEATH domain protein isoform X1 [K03171]
* TRAF3 (118633499): TNF receptor-associated factor 3 isoform X1 [K03174]
* TRAF6 (118628151): TNF receptor-associated factor 6 isoform X1 [K03175; EC 2.3.2.27]
* C1QA (118626712): complement C1q subcomponent subunit A [K03986]
* C1QB (118626897): complement C1q subcomponent subunit B [K03987]
* C1QC (118626684): complement C1q subcomponent subunit C [K03988]
* 118621124: complement C4-B-like [K03989]
* C3 (118615878): complement C3 [K03990]
* C5 (118629732): complement C5 [K03994]
* C3AR1 (118623616): C3a anaphylatoxin chemotactic receptor [K04009]
* C5AR1 (118639243): C5a anaphylatoxin chemotactic receptor 1 [K04010]
* FASLG (118637768): tumor necrosis factor ligand superfamily member 6 [K04389]
* FAS (118632575): tumor necrosis factor receptor superfamily member 6 [K04390]
* CD14 (118615605): monocyte differentiation antigen CD14 [K04391]
* CASP8 (118625346): caspase-8 [K04398; EC 3.4.22.61]
* TAB1 (118623445): TGF-beta-activated kinase 1 and MAP3K7-binding protein 1 isoform X1 [K04403]
* TAB2 (118620813): TGF-beta-activated kinase 1 and MAP3K7-binding protein 2 [K04404]
* MAP3K5 (118620900): mitogen-activated protein kinase kinase kinase 5 isoform X1 [K04426; EC 2.7.11.25]
* MAP3K7 (118621083): mitogen-activated protein kinase kinase kinase 7 isoform X1 [K04427; EC 2.7.11.25]
* MAP2K4 (118633861): dual specificity mitogen-activated protein kinase kinase 4 isoform X1 [K04430; EC 2.7.12.2]
* MAP2K7 (118615560): dual specificity mitogen-activated protein kinase kinase 7 isoform X1 [K04431; EC 2.7.12.2]
* MAP2K3 (118641294): dual specificity mitogen-activated protein kinase kinase 3 isoform X1 [K04432; EC 2.7.12.2]
* MAP2K6 (118634140): dual specificity mitogen-activated protein kinase kinase 6 isoform X1 [K04433; EC 2.7.12.2]
* MAPK9 (118615122): mitogen-activated protein kinase 9 isoform X1 [K04440; EC 2.7.11.24]
* MAPK8 (118632456): mitogen-activated protein kinase 8 isoform X1 [K04440; EC 2.7.11.24]
* MAPK10 (118642157): mitogen-activated protein kinase 10 isoform X1 [K04440; EC 2.7.11.24]
* MAPK13 (118621004): mitogen-activated protein kinase 13 [K04441; EC 2.7.11.24]
* MAPK14 (118621005): mitogen-activated protein kinase 14 isoform X1 [K04441; EC 2.7.11.24]
* MAPK12 (118641186): mitogen-activated protein kinase 12 [K04441; EC 2.7.11.24]
* MAPK11 (118641187): mitogen-activated protein kinase 11 [K04441; EC 2.7.11.24]
* 118619617: LOW QUALITY PROTEIN: RAC-alpha serine/threonine-protein kinase-like [K04456; EC 2.7.11.1]
* AKT1 (118630299): RAC-alpha serine/threonine-protein kinase [K04456; EC 2.7.11.1]
* AKT2 (118638405): RAC-beta serine/threonine-protein kinase isoform X1 [K04456; EC 2.7.11.1]
* AKT3 (118640620): RAC-gamma serine/threonine-protein kinase isoform X1 [K04456; EC 2.7.11.1]
* MAP3K14 (118634183): mitogen-activated protein kinase kinase kinase 14 [K04466; EC 2.7.11.25]
* CHUK (118632312): inhibitor of nuclear factor kappa-B kinase subunit alpha isoform X1 [K04467; EC 2.7.11.10]
* TCF7L1 (118630569): transcription factor 7-like 1 [K04490]
* TCF7L2 (118632022): transcription factor 7-like 2 isoform X1 [K04491]
* LEF1 (118637343): lymphoid enhancer-binding factor 1 isoform X1 [K04492]
* CCND1 (118628257): G1/S-specific cyclin-D1 [K04503]
* IL1B (118630740): interleukin-1 beta [K04519]
* MYD88 (118633334): myeloid differentiation primary response protein MyD88 [K04729]
* IRAK1 (118636423): interleukin-1 receptor-associated kinase 1 [K04730; EC 2.7.11.1]
* IRAK4 (118624132): interleukin-1 receptor-associated kinase 4 isoform X1 [K04733; EC 2.7.11.1]
* NFKBIA (118617230): NF-kappa-B inhibitor alpha [K04734]
* RELA (118628367): transcription factor p65 [K04735]
* IL17RA (118623995): interleukin-17 receptor A isoform X1 [K05164]
* IL17RC (118633242): interleukin-17 receptor C isoform X1 [K05166]
* LBP (118618447): LOW QUALITY PROTEIN: lipopolysaccharide-binding protein [K05399]
* 118618911: lipopolysaccharide-binding protein-like [K05399]
* LY96 (118631426): lymphocyte antigen 96 [K05400]
* TIRAP (118640256): toll/interleukin-1 receptor domain-containing adapter protein [K05403]
* IL6 (118620458): interleukin-6 isoform X1 [K05405]
* IL12A (118617678): interleukin-12 subunit alpha [K05406]
* TBK1 (118624185): serine/threonine-protein kinase TBK1 isoform X1 [K05410; EC 2.7.11.10]
* IRF3 (118639395): interferon regulatory factor 3 isoform X1 [K05411]
* 118629333: interferon omega-1-like [K05414]
* 118629850: interferon alpha-14-like [K05414]
* IFNB1 (118629329): interferon beta [K05415]
* IL12B (118615760): interleukin-12 subunit beta [K05425]
* IL17A (118620819): interleukin-17A [K05489]
* 118626364: growth-regulated protein homolog gamma-like [K05505]
* 118643206: growth-regulated protein homolog [K05505]
* 118643274: growth-regulated protein homolog gamma-like [K05505]
* TICAM1 (118615402): TIR domain-containing adapter molecule 1 [K05842]
* SREBF1 (118641324): sterol regulatory element-binding protein 1 isoform X1 [K07197]
* PRKAA2 (118626404): 5'-AMP-activated protein kinase catalytic subunit alpha-2 [K07198; EC 2.7.11.31]
* PRKAA1 (118641812): 5'-AMP-activated protein kinase catalytic subunit alpha-1 isoform X1 [K07198; EC 2.7.11.31]
* PRKAB2 (118637324): 5'-AMP-activated protein kinase subunit beta-2 isoform X1 [K07199]
* PRKAB1 (118640238): 5'-AMP-activated protein kinase subunit beta-1 [K07199]
* PRKAG2 (118619752): 5'-AMP-activated protein kinase subunit gamma-2 isoform X1 [K07200]
* PRKAG1 (118624156): 5'-AMP-activated protein kinase subunit gamma-1 isoform X1 [K07200]
* PRKAG3 (118625416): 5'-AMP-activated protein kinase subunit gamma-3 [K07200]
* FOXO1 (118622708): forkhead box protein O1 [K07201]
* PPARGC1A (118643267): peroxisome proliferator-activated receptor gamma coactivator 1-alpha [K07202]
* IKBKB (118622317): inhibitor of nuclear factor kappa-B kinase subunit beta isoform X1 [K07209; EC 2.7.11.10]
* IKBKG (118635619): NF-kappa-B essential modulator isoform X1 [K07210]
* IKBKE (118637482): inhibitor of nuclear factor kappa-B kinase subunit epsilon [K07211; EC 2.7.11.10]
* PPARA (118641132): peroxisome proliferator-activated receptor alpha [K07294]
* ADIPOQ (118617376): adiponectin [K07296]
* 118620738: adiponectin receptor [K07297]
* ADIPOR2 (118623603): adiponectin receptor protein 2 [K07297]
* ADIPOR1 (118640658): adiponectin receptor protein 1 isoform X1 [K07297]
* CAMKK2 (118640013): calcium/calmodulin-dependent protein kinase kinase 2 isoform X1 [K07359; EC 2.7.11.17]
* 118632687: LOW QUALITY PROTEIN: cytochrome P450 2E1 [K07415; EC 1.14.14.-]
* FABP1 (118630988): fatty acid-binding protein, liver [K08750]
* CPT1A (118627747): carnitine O-palmitoyltransferase 1, liver isoform isoform X1 [K08765; EC 2.3.1.21]
* FOXO3 (118621858): forkhead box protein O3 [K09408]
* ACADVL (118633802): very long-chain specific acyl-CoA dehydrogenase, mitochondrial isoform X1 [K09479; EC 1.3.8.9]
* 118626319: C-X-C motif chemokine 15-like [K10030]
* 118636257: interleukin-8-like [K10030]
* CXCL8 (118643469): interleukin-8 [K10030]
* TLR4 (118629497): toll-like receptor 4 isoform X1 [K10160]
* ACACA (118633804): acetyl-CoA carboxylase 1 isoform X1 [K11262; EC 6.4.1.2, 6.3.4.14, 2.1.3.15]
* 118628493: LOW QUALITY PROTEIN: NAD-dependent protein deacetylase sirtuin-1-like [K11411; EC 2.3.1.286]
* SIRT1 (118632263): NAD-dependent protein deacetylase sirtuin-1 isoform X1 [K11411; EC 2.3.1.286]
* TAB3 (118635648): TGF-beta-activated kinase 1 and MAP3K7-binding protein 3 isoform X1 [K12793]
* TRA2B (118616896): transformer-2 protein homolog beta isoform X1 [K12897]
* TRA2A (118619873): transformer-2 protein homolog alpha isoform X1 [K12897]
* 118626106: alcohol dehydrogenase E chain [K13951; EC 1.1.1.1]
* 118638633: all-trans-retinol dehydrogenase [NAD(+)] ADH7 [K13951; EC 1.1.1.1]
* ADH6 (118628872): alcohol dehydrogenase 6 [K13952; EC 1.1.1.1]
* 118629548: all-trans-retinol dehydrogenase [NAD(+)] ADH4-like [K13980; EC 1.1.1.1]
* 118630665: all-trans-retinol dehydrogenase [NAD(+)] ADH4-like [K13980; EC 1.1.1.1]
* ALDH7A1 (118641824): alpha-aminoadipic semialdehyde dehydrogenase [K14085; EC 1.2.1.31, 1.2.1.8, 1.2.1.3]
* LPIN3 (118618448): phosphatidate phosphatase LPIN3 [K15728; EC 3.1.3.4]
* LPIN2 (118619361): phosphatidate phosphatase LPIN2 isoform X1 [K15728; EC 3.1.3.4]
* LPIN1 (118630717): phosphatidate phosphatase LPIN1 isoform X1 [K15728; EC 3.1.3.4]
* CPT1B (118641165): carnitine O-palmitoyltransferase 1, muscle isoform [K19523; EC 2.3.1.21]
* CPT1C (118638702): carnitine O-palmitoyltransferase 1, brain isoform [K19524; EC 2.3.1.21]
* NOX4 (118627695): NADPH oxidase 4 isoform X1 [K21423; EC 1.6.3.-]
